Organism: Micromonospora yangpuensis. Proteins placed by automatic annotation (unreviewed entries).

Other members. Genes: pafA (GA0070617_3365, A0A1C6USQ2)

Pathway: protein pupylation (protein modification) in Micromonospora yangpuensis.
